Organism: Pseudonocardia alni. Proteins placed by automatic annotation (unreviewed entries).

Other members. Genes: HDA37_000499 (A0A852W009)

Pathway: UDP-alpha-D-xylose biosynthesis (nucleotide-sugar biosynthesis) in Pseudonocardia alni.
